Organism: Allochromatium vinosum DSM 180. Proteins placed by automatic annotation (unreviewed entries).

Sub-pathway: (S)-malate from isocitrate
Step 2 of 2: malate synthase (EC 2.3.3.9). Genes: glcB (Alvin_2606, D3RPC6)
  glyoxylate + acetyl-CoA + H2O = (S)-malate + CoA + H(+) [RHEA:18181]

Pathway: glyoxylate cycle (carbohydrate metabolism) in Allochromatium vinosum DSM 180.
